Non-phosphorylated Entner-Doudoroff pathway in Parasaccharibacter apium G7 7 3c

Genome GCF_002079945.1 (Alphaproteobacteria); 4 of 11 orthologous groups present.

- Gld, Glucose 1-dehydrogenase (COG2303; EC 1.1.5.9): B6V90_RS00650 (WP_227431473.1, 514 aa), B6V90_RS05040 (WP_081562916.1, 597 aa)
- Gnl, Gluconolactonase (COG3386; EC 3.1.1.17): B6V90_RS01380 (WP_081562506.1, 295 aa), B6V90_RS05495 (WP_081562955.1, 409 aa), B6V90_RS05940 (WP_232317209.1, 297 aa)
- GntK, Gluconate kinase (COG3265; EC 2.7.1.12): B6V90_RS05445 (WP_052349146.1, 189 aa)
- GarK, Glycerate 2-kinase (COG1929; EC 2.7.1.165): B6V90_RS02690 (WP_081562658.1, 387 aa)
Not found in this genome: Gdh (COG1063), GntF (COG1070), Gad (COG4948), CutA (COG1529), CutB (COG1319), CutC (COG2080), GckA (COG2379)
